Isopentenyl diphosphate biosynthesis via DXP pathway in Pseudarcicella hirudinis

Class: Isoprenoid biosynthesis. Proteins placed by automatic annotation (unreviewed entries).

Sub-pathway: isopentenyl diphosphate from 1-deoxy-D-xylulose 5-phosphate
Step 1 of 6: 1-deoxy-D-xylulose-5-phosphate reductoisomerase (EC 1.1.1.267). Genes: dxr (SAMN04515674_10325, A0A1I5Q5H8)
  2-C-methyl-D-erythritol 4-phosphate + NADP(+) = 1-deoxy-D-xylulose 5-phosphate + NADPH + H(+) [RHEA:13717]
Step 2 of 6: 2-C-methyl-D-erythritol 4-phosphate cytidylyltransferase (EC 2.7.7.60). Genes: ispD (SAMN04515674_105219, A0A1I5SUJ1)
  2-C-methyl-D-erythritol 4-phosphate + CTP + H(+) = 4-CDP-2-C-methyl-D-erythritol + diphosphate [RHEA:13429]
Step 3 of 6: 4-(cytidine 5'-diphospho)-2-C-methyl-D-erythritol kinase (EC 2.7.1.148). Genes: ispE (SAMN04515674_10334, A0A1I5Q681)
  4-CDP-2-C-methyl-D-erythritol + ATP = 4-CDP-2-C-methyl-D-erythritol 2-phosphate + ADP + H(+) [RHEA:18437]
Step 4 of 6: 2-C-methyl-D-erythritol 2,4-cyclodiphosphate synthase (EC 4.6.1.12). Genes: ispF (SAMN04515674_10799, A0A1I5UC52)
  4-CDP-2-C-methyl-D-erythritol 2-phosphate = 2-C-methyl-D-erythritol 2,4-cyclic diphosphate + CMP [RHEA:23864]
Step 5 of 6: (E)-4-hydroxy-3-methylbut-2-enyl-diphosphate synthase (flavodoxin) (EC 1.17.7.3); (E)-4-hydroxy-3-methylbut-2-enyl-diphosphate synthase (ferredoxin) (EC 1.17.7.1). Genes: ispG (SAMN04515674_101570, A0A1I5N3T9)
  (2E)-4-hydroxy-3-methylbut-2-enyl diphosphate + oxidized [flavodoxin] + H2O + 2 H(+) = 2-C-methyl-D-erythritol 2,4-cyclic diphosphate + reduced [flavodoxin] [RHEA:43604]
  (2E)-4-hydroxy-3-methylbut-2-enyl diphosphate + 2 oxidized [2Fe-2S]-[ferredoxin] + H2O = 2-C-methyl-D-erythritol 2,4-cyclic diphosphate + 2 reduced [2Fe-2S]-[ferredoxin] + H(+) [RHEA:26119]
